A KEGG organism pathway
Organism: Corynebacterium testudinoris (Prokaryotes > Bacteria > Actinomycetota > Corynebacterium)
Projected from a reference pathway through KEGG orthologs, so not all of it need apply to this organism.

[Reaction sequence 1]
1) D-Glyceraldehyde 3-phosphate + Pyruvate <=> 1-Deoxy-D-xylulose 5-phosphate. Pyruvate + D-Glyceraldehyde 3-phosphate <=> 1-Deoxy-D-xylulose 5-phosphate + CO2 (R05636, EC 2.2.1.7). Catalysed by 1-deoxy-D-xylulose-5-phosphate synthase: dxs (CTEST_07600).
2) 1-Deoxy-D-xylulose 5-phosphate => 2-C-Methyl-D-erythritol 4-phosphate. 2-C-Methyl-D-erythritol 4-phosphate + NADP+ <=> 1-Deoxy-D-xylulose 5-phosphate + NADPH + H+ (R05688, EC 1.1.1.267). Catalysed by 1-deoxy-D-xylulose-5-phosphate reductoisomerase: dxr (CTEST_08215).
3) 2-C-Methyl-D-erythritol 4-phosphate => 4-(Cytidine 5'-diphospho)-2-C-methyl-D-erythritol. 2-C-Methyl-D-erythritol 4-phosphate + CTP <=> 4-(Cytidine 5'-diphospho)-2-C-methyl-D-erythritol + Diphosphate (R05633, EC 2.7.7.60). Catalysed by 2-C-methyl-D-erythritol 4-phosphate cytidylyltransferase: ispD (CTEST_11525).
4) 4-(Cytidine 5'-diphospho)-2-C-methyl-D-erythritol => 2-Phospho-4-(cytidine 5'-diphospho)-2-C-methyl-D-erythritol. 4-(Cytidine 5'-diphospho)-2-C-methyl-D-erythritol + ATP <=> 2-Phospho-4-(cytidine 5'-diphospho)-2-C-methyl-D-erythritol + ADP (R05634, EC 2.7.1.148). Catalysed by 4-diphosphocytidyl-2-C-methyl-D-erythritol kinase: ispE (CTEST_03905).
5) 2-Phospho-4-(cytidine 5'-diphospho)-2-C-methyl-D-erythritol => 2-C-Methyl-D-erythritol 2,4-cyclodiphosphate. 2-Phospho-4-(cytidine 5'-diphospho)-2-C-methyl-D-erythritol <=> 2-C-Methyl-D-erythritol 2,4-cyclodiphosphate + CMP (R05637, EC 4.6.1.12). Catalysed by 2-C-methyl-D-erythritol 2,4-cyclodiphosphate synthase: ispF (CTEST_11520).
6) 2-C-Methyl-D-erythritol 2,4-cyclodiphosphate => 1-Hydroxy-2-methyl-2-butenyl 4-diphosphate. 2-C-Methyl-D-erythritol 2,4-cyclodiphosphate + 2 Reduced ferredoxin <=> 1-Hydroxy-2-methyl-2-butenyl 4-diphosphate + H2O + 2 Oxidized ferredoxin (R08689, EC 1.17.7.1). Catalysed by (E)-4-hydroxy-3-methylbut-2-enyl-diphosphate synthase: ispG (CTEST_08205). Alternatively: 1-Hydroxy-2-methyl-2-butenyl 4-diphosphate + H2O + Oxidized flavodoxin <=> 2-C-Methyl-D-erythritol 2,4-cyclodiphosphate + Reduced flavodoxin (R10859, EC 1.17.7.3). Catalysed by (E)-4-hydroxy-3-methylbut-2-enyl-diphosphate synthase: ispG.
7) 1-Hydroxy-2-methyl-2-butenyl 4-diphosphate => Isopentenyl diphosphate. 1-Hydroxy-2-methyl-2-butenyl 4-diphosphate + 2 Reduced ferredoxin + 2 H+ <=> Isopentenyl diphosphate + 2 Oxidized ferredoxin + H2O (R05884, EC 1.17.7.4). Catalysed by 4-hydroxy-3-methylbut-2-en-1-yl diphosphate reductase: ispH (CTEST_04445).
8) Isopentenyl diphosphate <=> Dimethylallyl diphosphate (R01123, EC 5.3.3.2). Catalysed by isopentenyl-diphosphate Delta-isomerase: idi (CTEST_09620).

[Reaction sequence 2]
1) Dimethylallyl diphosphate + Isopentenyl diphosphate => Geranyl diphosphate. Dimethylallyl diphosphate + Isopentenyl diphosphate <=> Diphosphate + Geranyl diphosphate (R01658, EC 2.5.1.1). Catalysed by geranylgeranyl diphosphate synthase, type I: CTEST_03050, CTEST_08995.
2) Geranyl diphosphate + Isopentenyl diphosphate => trans,trans-Farnesyl diphosphate. Geranyl diphosphate + Isopentenyl diphosphate <=> Diphosphate + trans,trans-Farnesyl diphosphate (R02003, EC 2.5.1.10). Catalysed by geranylgeranyl diphosphate synthase, type I: CTEST_03050, CTEST_08995.
3) trans,trans-Farnesyl diphosphate + Isopentenyl diphosphate => Geranylgeranyl diphosphate. trans,trans-Farnesyl diphosphate + Isopentenyl diphosphate <=> Diphosphate + Geranylgeranyl diphosphate (R02061, EC 2.5.1.29). Catalysed by geranylgeranyl diphosphate synthase, type I: CTEST_03050, CTEST_08995.

[Further reactions]
Acetyl-CoA <=> Acetoacetyl-CoA. 2 Acetyl-CoA <=> CoA + Acetoacetyl-CoA (R00238, EC 2.3.1.9). Catalysed by acetyl-CoA C-acetyltransferase: CTEST_00260, phbA (CTEST_09995).
Geranyl diphosphate + Isopentenyl diphosphate => 2-cis,6-trans-Farnesyl diphosphate. Geranyl diphosphate + Isopentenyl diphosphate <=> 2-cis,6-trans-Farnesyl diphosphate + Diphosphate (R08528, EC 2.5.1.68). Catalysed by short-chain Z-isoprenyl diphosphate synthase: uppS1 (CTEST_04345).
1-Hydroxy-2-methyl-2-butenyl 4-diphosphate => Dimethylallyl diphosphate. Dimethylallyl diphosphate + 2 Oxidized ferredoxin + H2O <=> 1-Hydroxy-2-methyl-2-butenyl 4-diphosphate + 2 Reduced ferredoxin + 2 H+ (R08210, EC 1.17.7.4). Catalysed by 4-hydroxy-3-methylbut-2-en-1-yl diphosphate reductase: ispH.
trans,trans-Farnesyl diphosphate => di-trans,poly-cis-Undecaprenyl diphosphate. trans,trans-Farnesyl diphosphate + 8 Isopentenyl diphosphate <=> di-trans,poly-cis-Undecaprenyl diphosphate + 8 Diphosphate (R06447, EC 2.5.1.31). Catalysed by undecaprenyl diphosphate synthase: uppS2 (CTEST_09510).

Name of this pathway: Terpenoid backbone biosynthesis - Corynebacterium testudinoris
KEGG pathway cted00900
Class: Metabolism > Metabolism of terpenoids and polyketides

[Modules complete in this genome]
C10-C20 isoprenoid biosynthesis, bacteria (M00364)
C10-C20 isoprenoid biosynthesis, archaea (M00365)
C5 isoprenoid biosynthesis, non-mevalonate pathway (M00096)
